AGORA2 Anaerostipes caccae ERR2221232: Aminosugar metabolism
Organism: Anaerostipes caccae ERR2221232
13 reactions and 12 genes.

- N,N-diacetylchitobiose + H2O <-> 2 N-acetyl-D-glucosamine in the cytosol. Hexosaminidase (EC 3.2.1.52), encoded by ERR2221232.contigs.RAST.CDS.2670.
- N-acetyl-D-glucosamine + ATP -> N-acetyl-D-glucosamine 6-phosphate(2-) + ADP + H+ in the cytosol. N-Acetylglucosamine Kinase (EC 2.7.1.59), no gene assigned.
- N-acetyl-D-glucosamine 6-phosphate(2-) + H2O -> Acetate + D-Glucosamine 6-phosphate in the cytosol. N-Acetylglucosamine-6-Phosphate Deacetylase (EC 3.5.1.25), encoded by ERR2221232.contigs.RAST.CDS.2041.
- D-Glucosamine 6-phosphate + H2O -> D-Fructose 6-phosphate + Ammonium in the cytosol. Glucosamine-6-Phosphate Deaminase (EC 3.5.99.6), encoded by ERR2221232.contigs.RAST.CDS.1450 or ERR2221232.contigs.RAST.CDS.2042 or ERR2221232.contigs.RAST.CDS.2746.
- D-Fructose 6-phosphate + L-glutamine -> D-Glucosamine 6-phosphate + L-glutamate in the cytosol. Glutamine-Fructose-6-Phosphate Transaminase (EC 2.6.1.16), encoded by ERR2221232.contigs.RAST.CDS.2657.
- N-acetyl-D-mannosamine 6-phosphate(2-) <-> N-acetyl-D-glucosamine 6-phosphate(2-) in the cytosol. N-acetylmannosamine 6-phosphate epimerase (EC 5.1.3.9), encoded by ERR2221232.contigs.RAST.CDS.1714.
- N-Acetyl-D-glucosamine 1-phosphate + H+ + UTP -> Diphosphate + UDP-N-acetyl-alpha-D-glucosamine(2-) in the cytosol. UDP-N-Acetylglucosamine Diphosphorylase (EC 2.7.7.23), encoded by ERR2221232.contigs.RAST.CDS.2397 and unknown gene.
- UDP-N-acetyl-alpha-D-glucosamine(2-) <-> UDP-N-acetyl-D-mannosamine in the cytosol. UDP-N-acetylglucosamine 2-epimerase (EC 5.1.3.14), encoded by ERR2221232.contigs.RAST.CDS.984.
- UDP-N-acetyl-D-mannosamine + Undecaprenyl diphospho N-acetyl-glucosamine <-> N-Acetyl-beta-D-mannosaminyl-1,4-N-acetyl-D- glucosaminyldiphosphoundecaprenol + H+ + UDP in the cytosol. beta-1,4-N-acetylmannosaminyltransferase (EC 2.4.1.187), no gene assigned.
- H2O + UDP-N-acetyl-alpha-D-glucosamine(2-) <-> N-acetyl-D-mannosamine + H+ + UDP in the cytosol. UDP-N-acetyl-D-glucosamine 2-epimerase (Hydrolysis) (EC 3.2.1.183, 5.1.3.14, 5.1.3.7), encoded by ERR2221232.contigs.RAST.CDS.984.
- UDP-N-acetyl-alpha-D-glucosamine(2-) <-> UDP-N-acetyl-D-galactosamine(2-) in the cytosol. UDP-N-Acetylglucosamine 4-Epimerase (EC 5.1.3.7), encoded by ERR2221232.contigs.RAST.CDS.2610.
- Phosphoenolpyruvate + UDP-N-acetyl-alpha-D-glucosamine(2-) <-> phosphate + UDP-N-acetyl-3-O-(1-carboxyvinyl)-D-glucosamine in the cytosol. UDP-N-acetylglucosamine 1-carboxyvinyltransferase (EC 2.5.1.7), encoded by ERR2221232.contigs.RAST.CDS.1176.
- UDP-D-galactose(2-) -> UDP-D-galacto-1,4-furanose in the cytosol. UDPgalactopyranose mutase (EC 5.4.99.9), encoded by ERR2221232.contigs.RAST.CDS.804.

Genes: ERR2221232.contigs.RAST.CDS.2041, ERR2221232.contigs.RAST.CDS.2670, ERR2221232.contigs.RAST.CDS.1714, ERR2221232.contigs.RAST.CDS.1450, ERR2221232.contigs.RAST.CDS.2042, ERR2221232.contigs.RAST.CDS.2746, ERR2221232.contigs.RAST.CDS.2657, ERR2221232.contigs.RAST.CDS.984, ERR2221232.contigs.RAST.CDS.2610, ERR2221232.contigs.RAST.CDS.1176, ERR2221232.contigs.RAST.CDS.2397, ERR2221232.contigs.RAST.CDS.804